Myo-inositol biosynthesis in Corvus moneduloides

Class: Polyol metabolism. Proteins placed by automatic annotation (unreviewed entries).

Sub-pathway: myo-inositol from D-glucose 6-phosphate
Step 1 of 2: inositol-3-phosphate synthase (EC 5.5.1.4). Genes: FKBP8 (A0A8C3E9C3)
  D-glucose 6-phosphate = 1D-myo-inositol 3-phosphate [RHEA:10716]
Step 2 of 2: inositol-phosphate phosphatase (EC 3.1.3.25). Genes: IMPA2 (A0A8C3D829)
  a myo-inositol phosphate + H2O = myo-inositol + phosphate [RHEA:24056]
Step 2 of 2: inositol-phosphate phosphatase (EC 3.1.3.25); D-galactose 1-phosphate phosphatase (EC 3.1.3.94). Genes: IMPA1 (A0A8C3GSZ7)
  a myo-inositol phosphate + H2O = myo-inositol + phosphate [RHEA:24056]
  1D-myo-inositol 5-phosphate + H2O = myo-inositol + phosphate [RHEA:44156]
  alpha-D-galactose 1-phosphate + H2O = D-galactose + phosphate [RHEA:29315]
  1D-myo-inositol 3-phosphate + H2O = myo-inositol + phosphate [RHEA:30739]
  1D-myo-inositol 6-phosphate + H2O = myo-inositol + phosphate [RHEA:44160]
  adenosine 2'-phosphate + H2O = adenosine + phosphate [RHEA:37343]
  1D-myo-inositol 2-phosphate + H2O = myo-inositol + phosphate [RHEA:44152]
  1D-myo-inositol 4-phosphate + H2O = myo-inositol + phosphate [RHEA:30735]
  1D-myo-inositol 1-phosphate + H2O = myo-inositol + phosphate [RHEA:27670]
  alpha-D-glucose 1-phosphate + H2O = D-glucose + phosphate [RHEA:19933]
  glycerol 2-phosphate + H2O = glycerol + phosphate [RHEA:13105]
  D-glucose 6-phosphate + H2O = D-glucose + phosphate [RHEA:16689]
  scyllo-inositol 1-phosphate + H2O = scyllo-inositol + phosphate [RHEA:82131]
  beta-D-fructose 1-phosphate + H2O = D-fructose + phosphate [RHEA:35603]
